Organism: Vigna unguiculata. Proteins placed by automatic annotation (unreviewed entries).

Sub-pathway: phosphatidylethanolamine from CDP-diacylglycerol
Step 1 of 2: CDP-diacylglycerol--serine O-phosphatidyltransferase (EC 2.7.8.8). Genes: DEO72_LG9g3593 (A0A4D6N6T4)
  a CDP-1,2-diacyl-sn-glycerol + L-serine = a 1,2-diacyl-sn-glycero-3-phospho-L-serine + CMP + H(+) [RHEA:16913]
Step 2 of 2: phosphatidylserine decarboxylase (EC 4.1.1.65). Genes: PSD2 (DEO72_LG1g140, A0A4D6KPK4), DEO72_LG4g2508 (A0A4D6LRJ2)
  a 1,2-diacyl-sn-glycero-3-phospho-L-serine + H(+) = a 1,2-diacyl-sn-glycero-3-phosphoethanolamine + CO2 [RHEA:20828]

Sub-pathway: phosphatidylethanolamine from ethanolamine
Step 2 of 3: ethanolamine-phosphate cytidylyltransferase (EC 2.7.7.14). Genes: DEO72_LG10g3408 (A0A4D6NJV6)
  phosphoethanolamine + CTP + H(+) = CDP-ethanolamine + diphosphate [RHEA:24592]

Not placed at a step:
Other members. Genes: DEO72_LG2g5539 (A0A4D6L9P9)

Pathway: phosphatidylethanolamine biosynthesis (phospholipid metabolism) in Vigna unguiculata.
